Organism: Daucus carota subsp. Sativus
Source: CarrotCyc enzyme list, placed on PMN pathways by enzyme name (computationally predicted pathway/genome database)

Reaction steps:
1. 2 (2E,6E)-farnesyl diphosphate + NAD(P)H + H+ <=> squalene + 2 diphosphate + NAD(P)+ (EC 2.5.1.21)
   enzyme: squalene synthase, encoded by DCAR_003647, DCAR_022931, DCAR_022932, DCAR_021828
2. squalene + dioxygen + a reduced [NADPH-hemoprotein reductase] => (3S)-2,3-epoxy-2,3-dihydrosqualene + H2O + an oxidized [NADPH-hemoprotein reductase] (EC 1.14.14.17)
   enzyme: squalene,NADPH:oxygen oxidoreductase (2,3-epoxidizing), encoded by DCAR_001860, DCAR_012827, DCAR_010798, DCAR_029850, DCAR_026887
3. (3S)-2,3-epoxy-2,3-dihydrosqualene => cycloartenol (EC 5.4.99.8)
   enzyme: cycloartenol synthase, encoded by DCAR_014585, DCAR_027840
4. cycloartenol + 2 ferrocytochrome b5 + dioxygen + 2 H+ => 4α-hydroxymethyl,4β,14α-dimethyl-9β,19-cyclo-5α-cholest-24-en-3β-ol + 2 ferricytochrome b5 + H2O (EC 1.14.13)
   no enzyme is linked to this step in the database
5. 4α-hydroxymethyl,4β,14α-dimethyl-9β,19-cyclo-5α-cholest-24-en-3β-ol + 2 ferrocytochrome b5 + dioxygen + 2 H+ => 4α-formyl,4β,14α-dimethyl-9β,19-cyclo-5α-cholest-24-en-3β-ol + 2 ferricytochrome b5 + 2 H2O (EC 1.14.13)
   no enzyme is linked to this step in the database
6. 4α-formyl,4β,14α-dimethyl-9β,19-cyclo-5α-cholest-24-en-3β-ol + 2 ferrocytochrome b5 + dioxygen + H+ => 4α-carboxy,4β,14α-dimethyl-9β,19-cyclo-5α-cholest-24-en-3β-ol + 2 ferricytochrome b5 + H2O (EC 1.14.13)
   no enzyme is linked to this step in the database
7. 4α-carboxy,4β,14α-dimethyl-9β,19-cyclo-5α-cholest-24-en-3β-ol + NAD+ => 4α,14α-dimethyl-9β,19-cyclo-5α-cholest-24-en-3-one + NADH + CO2 (EC 1.1.1)
   no enzyme is linked to this step in the database
8. 2 H+ + 2 NADPH + 4α,14α-dimethyl-9β,19-cyclo-5α-cholest-24-en-3-one => 2 NADP+ + 2 4α,14α-dimethyl-9β,19-cyclo-5α-cholest-24-en-3β-ol (EC 1.1.1)
   no enzyme is linked to this step in the database
9. 4α,14α-dimethyl-9β,19-cyclo-5α-cholest-24-en-3β-ol => 4α,14α-dimethyl-5α-cholesta-8,24-dien-3β-ol (EC 5.5.1)
   no enzyme is linked to this step in the database
10. 4α,14α-dimethyl-5α-cholesta-8,24-dien-3β-ol + 3 dioxygen + 3 reduced [NADPH-hemoprotein reductase] => 4α-methyl-5α-cholesta-8,14,24-trien-3β-ol + formate + 4 H2O + 3 oxidized [NADPH-hemoprotein reductase] + H+ (EC 1.14.14.154)
   no enzyme is linked to this step in the database
11. 4α-methyl-5α-cholesta-8,14,24-trien-3β-ol + NADPH + H+ => 4α-methyl-zymosterol + NADP+ (EC 1.3.1)
   no enzyme is linked to this step in the database
12. 4α-methyl-zymosterol <=> 4α-methyl-5α-cholesta-7,24-dien-3β-ol (EC 5.3.3.5)
   no enzyme is linked to this step in the database
13. 4α-methyl-5α-cholesta-7,24-dien-3β-ol + dioxygen + 2 ferrocytochrome b5 + 2 H+ => 4α-hydroxymethyl-5α-cholesta-7,24-dien-3β-ol + 2 ferricytochrome b5 + H2O (EC 1.14.13)
   no enzyme is linked to this step in the database
14. 4α-hydroxymethyl-5α-cholesta-7,24-dien-3β-ol + dioxygen + 2 ferrocytochrome b5 + 2 H+ => 4α-formyl-5α-cholesta-7,24-dien-3β-ol + 2 ferricytochrome b5 + 2 H2O (EC 1.14.13)
   no enzyme is linked to this step in the database
15. 4α-formyl-5α-cholesta-7,24-dien-3β-ol + dioxygen + 2 ferrocytochrome b5 + H+ => 4α-carboxy-5α-cholesta-7,24-dien-3β-ol + 2 ferricytochrome b5 + H2O (EC 1.14.13)
   no enzyme is linked to this step in the database
16. 4α-carboxy-5α-cholesta-7,24-dien-3β-ol + NAD+ => 5α-cholesta-7,24-dien-3-one + NADH + CO2 (EC 1.1.1.eh)
   no enzyme is linked to this step in the database
17. 2 H+ + 2 NADPH + 5α-cholesta-7,24-dien-3-one => 2 NADP+ + 2 5α-cholesta-7,24-dien-3β-ol (EC 1.1.1)
   no enzyme is linked to this step in the database
18. 5α-cholesta-7,24-dien-3β-ol + 2 ferrocytochrome b5 + dioxygen + 2 H+ => 7-dehydrodesmosterol + 2 ferricytochrome b5 + 2 H2O (EC 1.14.19.20)
   no enzyme is linked to this step in the database
19. 7-dehydrodesmosterol + NADPH + H+ => desmosterol + NADP+ (EC 1.3.1.21)
   no enzyme is linked to this step in the database
20. desmosterol + NADPH + H+ => cholesterol + NADP+ (EC 1.3.1.72)
   no enzyme is linked to this step in the database

Genes (11): DCAR_003647, DCAR_022931, DCAR_022932, DCAR_021828, DCAR_001860, DCAR_012827, DCAR_010798, DCAR_029850, DCAR_026887, DCAR_014585, DCAR_027840

This is the pathway plant sterol biosynthesis II

Identifier: PWY-6663
Synonyms: cholesterol biosynthesis IV (plants)
Pathway class: Triterpenoid Biosynthesis; Sterol Biosynthesis
Sub-pathways: epoxysqualene biosynthesis
Linked pathways: (2E,6E)-farnesyl diphosphate -> trans, trans-farnesyl diphosphate biosynthesis
Evidence in the reference record: computational

Summary (from the reference record of this pathway):
General Background Sterols are isoprenoid-derived molecules that have essential functions in eukaryotes in general, and in higher plants in particular. In vertebrates cholesterol is by far the major sterol, whereas a mixture of various sterols is present in higher plants: sitosterol (usually predominant), stigmasterol, campesterol, isofucosterol, brassicasterol and cholesterol. Sterols are present in three forms: free sterols (the major form with a free 3β-hydroxyl), steryl esters and steryl glucosides. Free sterols are integral components of the membrane lipid bilayer and thus interact with some molecular species of phosphoglycero(sphingo) lipids. The extent of this interaction plays a functional role in the regulation of membrane fluidity and permeability. Sterols have also been shown to play important roles in embryonic development of vertebrates and the formation of membrane microdomains (rafts), which may constitute signaling centers for multiple pathways [PMID 11278759]. Finally, sterols are precursors of compounds with a high physiological activity such as brassinosteroids, an important class of plant hormones involved in growth and development [PMID 8602526], ecdysteroids in invertebrates [PMID 7791536] and plants, and antheridiol and oogoniols, sexual pheromones of aquatic fungi belonging to the saprolegniale class [PMID 1913877]. In plants: There is evidence that cholesterol is made in small amounts in Arabidopsis [PMID 12215500, 11319028] and pea [PMID 10198111] under normal conditions, though it may be present at higher levels in some members of the Solanaceae family [PMID 15377227, 12692338], such as potato [PMID 12692338]. In Arabidopsis this level rises when upstream enzymatic activities are disrupted [PMID 12215500, 11319028, 15078327, 12100483]. While our knowledge of the major sterol biosynthesis pathway in plants (see plant sterol biosynthesis I) has benefitted greatly from the study of Arabidopsis thaliana and the accumulated intermediates that form when key biosynthetic enzymes are inactivated through mutation, this research has not fully clarified the path of cholesterol biosynthesis in this species. Similar questions remain about the biosynthesis of cholesterol in other plant species. For example, alternative pathways that utilize lanosterol may exist [PMID 19139393]. However, the steps depicted in this pathway involve the same sequence of enzymatic modifications described in plant sterol biosynthesis I and may involve many of the same enzymes.
